# Protein biosynthesis > ribosome biogenesis > large ribosomal subunit (LSU) > LSU proteome > component uL3

Organism: Solanum lycopersicum
Source: MapMan bin assignment (MapMan store resource 539)

Genes assigned to this bin (2):
- Solyc01g103510
- RPL3 (ribosomal protein L3)

Identifier: 17.1.2.1.3
Parent bin: Protein biosynthesis > ribosome biogenesis > large ribosomal subunit (LSU) > LSU proteome
